Virion - Bacteriophage lambda - Klebsiella oxytoca KONIH1
KEGG pathway kok03258
Organism: Klebsiella oxytoca KONIH1 (Prokaryotes > Bacteria > Enterobacteria > Klebsiella)
Genes are placed on KEGG's reference pathway by orthology. The organism may not use every step.
Class: Genetic Information Processing > Information processing in viruses

## Genes
  KONIH1_09580: tail protein [K26967]
  KONIH1_09605: hypothetical protein [K26972]
